Organism: Stylophora pistillata. Proteins placed by automatic annotation (unreviewed entries).

Sub-pathway: allantoate from (S)-allantoin
Step 1 of 1: allantoinase (EC 3.5.2.5). Genes: ALN (AWC38_SpisGene13223, A0A2B4S128)
  (S)-allantoin + H2O = allantoate + H(+) [RHEA:17029]

Pathway: (S)-allantoin degradation (nitrogen metabolism) in Stylophora pistillata.
